Fatty Acid Metabolism in Basilea psittacipulmonis DSM 24701
Subsystem of EMBL GEMs Basilea psittacipulmonis DSM 24701, a genome-scale metabolic model of Basilea psittacipulmonis DSM 24701. It holds 3 reactions.
The model file names no subsystems; reactions are grouped by the subsystem or pathway that their identifiers have in BiGG, VMH, KEGG or MetaCyc, so a group may be only a fragment of its pathway.

1. Stearoyl CoA desaturase  n C180CoA   n C181CoA (DESAT18), EC 1.14.19.1
   H+ + NADPH + O2 + Stearoyl-CoA (n-C18:0CoA) -> 2 H2O + NADP+ + Octadecenoyl-CoA (n-C18:1CoA)  (cytosol)

2. FAO10
   ATP + 9 CoA + 7 FAD + 8 H2O + 8 NAD+ + Octadecenoate (n-C18:1) -> 9 Acetyl-CoA + AMP + 7 FADH2 + 8 H+ + 8 NADH + Diphosphate  (cytosol)

3. Fatty acid oxidation (n-C16:0) (FAO2)
   ATP + 8 CoA + 7 FAD + 7 H2O + Hexadecanoate (n-C16:0) + 7 NAD+ -> 8 Acetyl-CoA + AMP + 7 FADH2 + 7 H+ + 7 NADH + Diphosphate  (cytosol)